Nucleotide interconversion in Blautia wexlerae ERR1022425
Subsystem of AGORA2 Blautia wexlerae ERR1022425, a genome-scale metabolic model of Blautia wexlerae ERR1022425, version 2.01. It holds 41 reactions and 37 genes.

1. Adenylate Kinase (ADK1), EC 2.7.4.3
   AMP + ATP <-> 2 ADP  (cytosol)
   Genes: ERR1022425.contigs.RAST.CDS.2001

2. Adenylate Cyclase (ADNCYC), EC 4.6.1.1
   ATP -> 3,5-cyclic AMP(1-) + Diphosphate  (cytosol)
   Genes: (ERR1022425.contigs.RAST.CDS.268 or ERR1022425.contigs.RAST.CDS.3570) or (ERR1022425.contigs.RAST.CDS.3570 or ERR1022425.contigs.RAST.CDS.268)

3. ADPribose Diphosphatase (ADPRDP), EC 3.6.1.13
   ADPribose + H2O -> AMP + 2 H+ + alpha-D-Ribose 5-phosphate  (cytosol)
   Genes: ERR1022425.contigs.RAST.CDS.4161

4. Adenylosuccinate Synthase (ADSS), EC 6.3.4.4
   L-aspartate + GTP + IMP -> N6-(1,2-Dicarboxyethyl)-AMP + GDP + 2 H+ + phosphate  (cytosol)
   Genes: ERR1022425.contigs.RAST.CDS.2719

5. 3, 5-Bisphosphate Nucleotidase (BPNT), EC 3.1.3.7, 3.1.3.97
   H2O + adenosine 3,5-bismonophosphate(4-) -> AMP + phosphate  (cytosol)

6. ATPcytidine 5-Phosphotransferase (CYTDK1), EC 2.7.1.213, 2.7.1.48
   ATP + Cytidine -> ADP + CMP + H+  (cytosol)
   Genes: ERR1022425.contigs.RAST.CDS.1372 or ERR1022425.contigs.RAST.CDS.2219

7. cytidine kinase (GTP) (CYTDK2), EC 2.7.1.213, 2.7.1.48
   Cytidine + GTP -> CMP + GDP + H+  (cytosol)
   Genes: ERR1022425.contigs.RAST.CDS.2219 or ERR1022425.contigs.RAST.CDS.1372

8. ITPcytidine 5-phosphotransferase (CYTDK3), EC 2.7.4.14
   Cytidine + ITP(3-) -> CMP + H+ + IDP(3-)  (cytosol)
   Genes: ERR1022425.contigs.RAST.CDS.3386 or ERR1022425.contigs.RAST.CDS.3686 or ERR1022425.contigs.RAST.CDS.2199 or ERR1022425.contigs.RAST.CDS.2440 or ERR1022425.contigs.RAST.CDS.3732 or ERR1022425.contigs.RAST.CDS.4468 or ERR1022425.contigs.RAST.CDS.982 or ERR1022425.contigs.RAST.CDS.1060 or ERR1022425.contigs.RAST.CDS.1210

9. Cytidylate Kinase (CMP) (CYTK1), EC 2.7.4.14, 2.7.4.25
   ATP + CMP <-> ADP + CDP  (cytosol)
   Genes: ERR1022425.contigs.RAST.CDS.3732 or ERR1022425.contigs.RAST.CDS.2199 or ERR1022425.contigs.RAST.CDS.2440 or ERR1022425.contigs.RAST.CDS.3386 or ERR1022425.contigs.RAST.CDS.3686 or ERR1022425.contigs.RAST.CDS.1210 or ERR1022425.contigs.RAST.CDS.1060 or ERR1022425.contigs.RAST.CDS.982 or ERR1022425.contigs.RAST.CDS.4468

10. Cytidylate Kinase (dCMP) (CYTK2), EC 2.7.4.13, 2.7.4.14, 2.7.4.25
   ATP + dCMP <-> ADP + dCDP  (cytosol)
   Genes: ERR1022425.contigs.RAST.CDS.1060 or ERR1022425.contigs.RAST.CDS.1210 or ERR1022425.contigs.RAST.CDS.4468 or ERR1022425.contigs.RAST.CDS.982 or ERR1022425.contigs.RAST.CDS.3732 or ERR1022425.contigs.RAST.CDS.2199 or ERR1022425.contigs.RAST.CDS.2440 or ERR1022425.contigs.RAST.CDS.3386 or ERR1022425.contigs.RAST.CDS.3686

11. Deoxyguanylate Kinase (dGMP:ATP) (DGK1), EC 2.7.4.12, 2.7.4.13, 2.7.4.8
   ATP + dGMP <-> ADP + dGDP  (cytosol)
   Genes: ERR1022425.contigs.RAST.CDS.1625 or ERR1022425.contigs.RAST.CDS.1088

12. Deoxyuridine Phosphorylase (DURIPP), EC 2.4.2.1, 2.4.2.2, 2.4.2.3, 2.4.2.4
   Deoxyuridine + phosphate <-> 2-Deoxy-D-ribose 1-phosphate + uracil  (cytosol)
   Genes: ERR1022425.contigs.RAST.CDS.1598

13. IMP Dehydrogenase (IMPD), EC 1.1.1.205
   H2O + IMP + NAD+ -> H+ + NADH + Xanthosine 5-phosphate  (cytosol)
   Genes: ERR1022425.contigs.RAST.CDS.3331 or ERR1022425.contigs.RAST.CDS.3003

14. GMP Synthase (GMPS2), EC 6.3.5.2
   ATP + L-glutamine + H2O + Xanthosine 5-phosphate -> AMP + L-glutamate + GMP + 2 H+ + Diphosphate  (cytosol)
   Genes: ERR1022425.contigs.RAST.CDS.162

15. Guanylate Kinase (GMP:ATP) (GK1), EC 2.7.4.8
   ATP + GMP <-> ADP + GDP  (cytosol)
   Genes: ERR1022425.contigs.RAST.CDS.1088 or ERR1022425.contigs.RAST.CDS.1625

16. guanylate kinase (GMPdATP) (GK2), EC 2.7.4.8
   dATP + GMP <-> dADP + GDP  (cytosol)
   Genes: ERR1022425.contigs.RAST.CDS.1625 or ERR1022425.contigs.RAST.CDS.1088

17. ATP:AMP Phosphotransferase Ec:2.7.4.11 (r0345)
   ATP + dAMP(2-) <-> ADP + dADP  (cytosol)
   Genes: ERR1022425.contigs.RAST.CDS.2001

18. 5-Nucleotidase (GMP) (NTD9), EC 3.1.3.5
   GMP + H2O -> Guanosine + phosphate  (cytosol)
   Genes: ERR1022425.contigs.RAST.CDS.4400

19. 5-Nucleotidase (XMP) (NTD10), EC 3.1.3.5
   H2O + Xanthosine 5-phosphate -> phosphate + xanthosine  (cytosol)
   Genes: ERR1022425.contigs.RAST.CDS.4400

20. Purine-Nucleoside Phosphorylase (Xanthosine) (PUNP7), EC 2.4.2.-, 2.4.2.1
   phosphate + xanthosine <-> alpha-D-Ribose 1-phosphate + Xanthine  (cytosol)
   Genes: ERR1022425.contigs.RAST.CDS.1598

21. Purine-Nucleoside Phosphorylase (Adenosine) (PUNP1), EC 2.4.2.1
   Adenosine + phosphate <-> Adenine + alpha-D-Ribose 1-phosphate  (cytosol)
   Genes: ERR1022425.contigs.RAST.CDS.1598

22. adenine deaminase (ADD), EC 3.5.4.2
   Adenine + H2O + H+ -> Hypoxanthine + Ammonium  (cytosol)
   Genes: ERR1022425.contigs.RAST.CDS.2975

23. hypoxanthine dehydrogenase (HXAND), EC 1.17.1.4
   H2O + Hypoxanthine + NAD+ -> H+ + NADH + Xanthine  (cytosol)
   Genes: (ERR1022425.contigs.RAST.CDS.2899 or ERR1022425.contigs.RAST.CDS.488 or ERR1022425.contigs.RAST.CDS.486) or (ERR1022425.contigs.RAST.CDS.489 or ERR1022425.contigs.RAST.CDS.4469) or ERR1022425.contigs.RAST.CDS.490

24. Nucleoside-Diphosphate Kinase (ATP:GDP) (NDPK1), EC 2.7.4.6
   ATP + GDP <-> ADP + GTP  (cytosol)

25. Nucleoside-Diphosphate Kinase (ATP:UDP) (NDPK2), EC 2.7.4.6
   ATP + UDP <-> ADP + UTP  (cytosol)

26. CTP Synthase (NH3) (CTPS1), EC 6.3.4.2
   ATP + Ammonium + UTP -> ADP + CTP + 2 H+ + phosphate  (cytosol)
   Genes: ERR1022425.contigs.RAST.CDS.3154

27. ribonucleoside-triphosphate reductase (CTP) (RNTR3), EC 1.17.4.2
   CTP + Reduced thioredoxin -> dCTP + H2O + Oxidized thioredoxin  (cytosol)
   Genes: ERR1022425.contigs.RAST.CDS.3334 or ERR1022425.contigs.RAST.CDS.1131

28. UTPcytidine 5-phosphotransferase (CYTDK4), EC 2.7.1.48
   Cytidine + UTP -> CMP + H+ + UDP  (cytosol)
   Genes: ERR1022425.contigs.RAST.CDS.2219 or ERR1022425.contigs.RAST.CDS.1372

29. ribonucleoside-triphosphate reductase (UTP) (RNTR4), EC 1.17.4.2
   Reduced thioredoxin + UTP -> dUTP + H2O + Oxidized thioredoxin  (cytosol)
   Genes: ERR1022425.contigs.RAST.CDS.3334 or ERR1022425.contigs.RAST.CDS.1131

30. 5-Nucleotidase (dAMP) (NTD6), EC 3.1.3.5, 3.1.3.89
   dAMP(2-) + H2O -> 2-deoxyadenosine + phosphate  (cytosol)
   Genes: ERR1022425.contigs.RAST.CDS.4400

31. 5-Nucleotidase (AMP) (NTD7), EC 3.1.3.5
   AMP + H2O -> Adenosine + phosphate  (cytosol)
   Genes: ERR1022425.contigs.RAST.CDS.4400

32. 5-Nucleotidase (dGMP) (NTD8), EC 3.1.3.5, 3.1.3.89
   dGMP + H2O -> Deoxyguanosine + phosphate  (cytosol)
   Genes: ERR1022425.contigs.RAST.CDS.4400

33. ribonucleoside-triphosphate reductase (ATP) (RNTR1), EC 1.17.4.2
   ATP + Reduced thioredoxin -> dATP + H2O + Oxidized thioredoxin  (cytosol)
   Genes: ERR1022425.contigs.RAST.CDS.1131 or ERR1022425.contigs.RAST.CDS.3334

34. ribonucleoside-triphosphate reductase (GTP) (RNTR2), EC 1.17.4.2
   GTP + Reduced thioredoxin -> dGTP + H2O + Oxidized thioredoxin  (cytosol)
   Genes: ERR1022425.contigs.RAST.CDS.3334 or ERR1022425.contigs.RAST.CDS.1131

35. Nucleoside triphosphate tripolyhydrolase (NTPTP1), EC 3.1.5.1
   dGTP + H2O -> Deoxyguanosine + triphosphate(5-)  (cytosol)
   Genes: ERR1022425.contigs.RAST.CDS.2214

36. adenylate kinase (Inorganic triphosphate) (ADK2), EC 2.7.4.3
   AMP + triphosphate(5-) <-> ADP + Diphosphate  (cytosol)
   Genes: ERR1022425.contigs.RAST.CDS.2001

37. Sulfate Adenylyltransferase (SADT), EC 2.7.7.4
   ATP + H+ + sulfate -> 5-adenylyl sulfate(2-) + Diphosphate  (cytosol)
   Genes: ERR1022425.contigs.RAST.CDS.4338 or ERR1022425.contigs.RAST.CDS.4339

38. Thymidylate Synthase (TMDS), EC 2.1.1.45
   dUMP + 5,10-Methylenetetrahydrofolate -> 7,8-Dihydrofolate + dTMP  (cytosol)
   Genes: ERR1022425.contigs.RAST.CDS.3920

39. DTMP Kinase (DTMPK), EC 2.7.4.12, 2.7.4.13, 2.7.4.9
   ATP + dTMP -> ADP + dTDP  (cytosol)

40. Nucleoside-Diphosphate Kinase (ATP:dTDP) (NDPK4), EC 2.7.4.6
   ATP + dTDP <-> ADP + dTTP  (cytosol)

41. UMP Kinase (UMPK), EC 2.7.4.14, 2.7.4.22, 2.7.4.4
   ATP + UMP <-> ADP + UDP  (cytosol)

Genes: ERR1022425.contigs.RAST.CDS.2975, ERR1022425.contigs.RAST.CDS.2001, ERR1022425.contigs.RAST.CDS.268, ERR1022425.contigs.RAST.CDS.3570, ERR1022425.contigs.RAST.CDS.4161, ERR1022425.contigs.RAST.CDS.2719, ERR1022425.contigs.RAST.CDS.3154, ERR1022425.contigs.RAST.CDS.1372, ERR1022425.contigs.RAST.CDS.2219, ERR1022425.contigs.RAST.CDS.3386, ERR1022425.contigs.RAST.CDS.3686, ERR1022425.contigs.RAST.CDS.2199, ERR1022425.contigs.RAST.CDS.2440, ERR1022425.contigs.RAST.CDS.3732, ERR1022425.contigs.RAST.CDS.4468, ERR1022425.contigs.RAST.CDS.982, ERR1022425.contigs.RAST.CDS.1060, ERR1022425.contigs.RAST.CDS.1210, ERR1022425.contigs.RAST.CDS.1625, ERR1022425.contigs.RAST.CDS.1088, ERR1022425.contigs.RAST.CDS.1598, ERR1022425.contigs.RAST.CDS.162, ERR1022425.contigs.RAST.CDS.2899, ERR1022425.contigs.RAST.CDS.488, ERR1022425.contigs.RAST.CDS.486, ERR1022425.contigs.RAST.CDS.489, ERR1022425.contigs.RAST.CDS.4469, ERR1022425.contigs.RAST.CDS.490, ERR1022425.contigs.RAST.CDS.3331, ERR1022425.contigs.RAST.CDS.3003, ERR1022425.contigs.RAST.CDS.4400, ERR1022425.contigs.RAST.CDS.2214, ERR1022425.contigs.RAST.CDS.1131, ERR1022425.contigs.RAST.CDS.3334, ERR1022425.contigs.RAST.CDS.4338, ERR1022425.contigs.RAST.CDS.4339, ERR1022425.contigs.RAST.CDS.3920